Tetrahydrofolylpolyglutamate biosynthesis in Vulpes vulpes

Class: Cofactor biosynthesis. Proteins placed by automatic annotation (unreviewed entries).

Member: tetrahydrofolate synthase (EC 6.3.2.17). Genes: FPGS (A0A3Q7SQU0)
  (6S)-5,6,7,8-tetrahydrofolyl-(gamma-L-Glu)(n) + L-glutamate + ATP = (6S)-5,6,7,8-tetrahydrofolyl-(gamma-L-Glu)(n+1) + ADP + phosphate + H(+) [RHEA:10580]
